Organism: Thalassoglobus polymorphus. Proteins placed by automatic annotation (unreviewed entries).

Member: glycine hydroxymethyltransferase (EC 2.1.2.1). Genes: glyA (Mal48_44260, A0A517QU36)
  (6R)-5,10-methylene-5,6,7,8-tetrahydrofolate + glycine + H2O = (6S)-5,6,7,8-tetrahydrofolate + L-serine [RHEA:15481]
Member: methylenetetrahydrofolate reductase (NADH) (EC 1.5.1.54); methylenetetrahydrofolate reductase [NAD(P)H] (EC 1.5.1.20). Genes: metF (Mal48_38780, A0A517QSL6)
  (6S)-5-methyl-5,6,7,8-tetrahydrofolate + NAD(+) = (6R)-5,10-methylene-5,6,7,8-tetrahydrofolate + NADH + H(+) [RHEA:19821]
Member: methylenetetrahydrofolate dehydrogenase (NADP(+)) (EC 1.5.1.5); methenyltetrahydrofolate cyclohydrolase (EC 3.5.4.9). Genes: folD (Mal48_15720, A0A517QL20)
  (6R)-5,10-methylene-5,6,7,8-tetrahydrofolate + NADP(+) = (6R)-5,10-methenyltetrahydrofolate + NADPH [RHEA:22812]
  (6R)-5,10-methenyltetrahydrofolate + H2O = (6R)-10-formyltetrahydrofolate + H(+) [RHEA:23700]

Pathway: tetrahydrofolate interconversion (one-carbon metabolism) in Thalassoglobus polymorphus.
